One subsystem of Haecon_GEMv03 (haecon-GEM), a genome-scale metabolic model of Haemonchus contortus: 3575 reactions and 234 genes (part 4 of 16).

535. MAR05898
   arginine [cytosol] + homoserine [extracellular] + Na+ [extracellular] -> arginine [extracellular] + homoserine [cytosol] + Na+ [cytosol]
   Genes: V3C99_004581
   Evidence: PMID 14770309, 14770310

536. MAR05938
   arginine [extracellular] + isoleucine [cytosol] -> arginine [cytosol] + isoleucine [extracellular]
   Genes: (V3C99_009916 or V3C99_011790) and V3C99_004581
   Evidence: PMID 14770309, 14770310

537. MAR05903
   arginine [cytosol] + isoleucine [extracellular] + Na+ [extracellular] -> arginine [extracellular] + isoleucine [cytosol] + Na+ [cytosol]
   Genes: V3C99_004581
   Evidence: PMID 14770309, 14770310

538. MAR08629
   arginine [extracellular] + Na+ [extracellular] -> arginine [cytosol] + Na+ [cytosol]

539. MAR06299
   arginine [cytosol] + lysine [mitochondria] + H+ [inner mitochondria] -> arginine [mitochondria] + H+ [mitochondria] + lysine [cytosol]
   Genes: V3C99_002294
   Evidence: PMID 14598172

540. MAR06300
   arginine [mitochondria] + lysine [cytosol] + H+ [inner mitochondria] -> arginine [cytosol] + H+ [mitochondria] + lysine [mitochondria]
   Genes: V3C99_002294
   Evidence: PMID 14598172

541. MAR06308
   arginine [cytosol] + ornithine [mitochondria] + H+ [inner mitochondria] -> arginine [mitochondria] + H+ [mitochondria] + ornithine [cytosol]
   Genes: V3C99_002294
   Evidence: PMID 14598172

542. MAR06307
   arginine [mitochondria] + ornithine [cytosol] + H+ [inner mitochondria] -> arginine [cytosol] + H+ [mitochondria] + ornithine [mitochondria]
   Genes: V3C99_002294
   Evidence: PMID 14598172

543. MAR06310
   arginine [cytosol] + histidine [mitochondria] + H+ [inner mitochondria] -> arginine [mitochondria] + H+ [mitochondria] + histidine [cytosol]
   Genes: V3C99_002294
   Evidence: PMID 14598172

544. MAR06309
   arginine [mitochondria] + H+ [cytosol] + histidine [cytosol] -> arginine [cytosol] + H+ [mitochondria] + histidine [mitochondria]
   Genes: V3C99_002294
   Evidence: PMID 14598172

545. MAR06312
   arginine [cytosol] + citrulline [mitochondria] + H+ [inner mitochondria] -> arginine [mitochondria] + citrulline [cytosol] + H+ [mitochondria]
   Genes: V3C99_002294
   Evidence: PMID 14598172

546. MAR06311
   arginine [mitochondria] + citrulline [cytosol] + H+ [cytosol] -> arginine [cytosol] + citrulline [mitochondria] + H+ [mitochondria]
   Genes: V3C99_002294
   Evidence: PMID 14598172

547. MAR06323
   arginine [cytosol] + H+ [inner mitochondria] -> arginine [mitochondria] + H+ [mitochondria]
   Genes: V3C99_002294
   Evidence: PMID 14598172, 18406340

548. Arginine Mitochondrial Transport via Ornithine Carrier, EC 4.3.2.1
   arginine [cytosol] + H+ [mitochondria] <-> arginine [mitochondria] + H+ [cytosol]
   Genes: V3C99_002294
   Evidence: PMID 14598172, 8132483

549. Transport of Glutamine by Y+Lat1 Or Y+Lat2 with Symporter of H
   arginine [cytosol] + glutamine [extracellular] + H+ [extracellular] -> arginine [extracellular] + glutamine [cytosol] + H+ [cytosol]
   Genes: V3C99_004581
   Evidence: PMID 11546643, 18195088

550. Arginine Transport by B0At3
   arginine [extracellular] + chloride [extracellular] + Na+ [extracellular] -> arginine [cytosol] + chloride [cytosol] + Na+ [cytosol]
   Genes: V3C99_017463

551. Transport of L-Histidine by Y+Lat1 Or Y+Lat2 Transporters
   arginine [cytosol] + histidine [extracellular] + Na+ [extracellular] -> arginine [extracellular] + histidine [cytosol] + Na+ [cytosol]
   Genes: V3C99_004581
   Evidence: PMID 11546643, 18195088

552. Putrescine Export via Putrescine/Arginine Antiporter, EC 3.6.3.44
   arginine [extracellular] + putrescine [cytosol] -> arginine [cytosol] + putrescine [extracellular]
   Genes: V3C99_004581

553. Transport of Histidine by Y+Lat1 Or Y+Lat2 with Symporter of H
   arginine [cytosol] + H+ [extracellular] + histidine [extracellular] -> arginine [extracellular] + H+ [cytosol] + histidine [cytosol]
   Genes: V3C99_004581
   Evidence: PMID 11546643, 18195088

554. Transport by Y+Lat-2 into Extracellular Space
   arginine [extracellular] + N1-acetylspermidine [cytosol] -> arginine [cytosol] + N1-acetylspermidine [extracellular]
   Genes: V3C99_004581
   Evidence: PMID 18660501

555. Transport of Leucine by Y+Lat1 Or Y+Lat2 with Symporter of H
   arginine [cytosol] + H+ [extracellular] + leucine [extracellular] -> arginine [extracellular] + H+ [cytosol] + leucine [cytosol]
   Genes: V3C99_004581
   Evidence: PMID 11546643, 18195088

556. MAR05085
   leucine [cytosol] <-> leucine [extracellular]
   Genes: V3C99_000117 or V3C99_004581 or V3C99_007156 or V3C99_011188 or V3C99_013404
   Evidence: PMID 12930836, 16288981, 911815, 10049700, 10574970, 11389679, 11557028, 11564694, 12824232, 14574404

557. MAR05315
   leucine [extracellular] + Na+ [extracellular] -> leucine [cytosol] + Na+ [cytosol]
   Genes: V3C99_011188 or V3C99_013404 or V3C99_017463
   Evidence: PMID 12930836, 17322374

558. MAR05466
   glycine [cytosol] + leucine [extracellular] <-> glycine [extracellular] + leucine [cytosol]
   Genes: V3C99_004581 or V3C99_007156
   Evidence: PMID 14770309, 14770310

559. MAR05320
   glycine [extracellular] + Na+ [extracellular] -> glycine [cytosol] + Na+ [cytosol]
   Genes: V3C99_017463
   Evidence: PMID 12845534, 10823827, 11452978, 15632147

560. MAR05459
   glutamine [cytosol] + glycine [extracellular] <-> glutamine [extracellular] + glycine [cytosol]
   Genes: V3C99_004581 or V3C99_007156
   Evidence: PMID 14770309, 14770310

561. MAR05078
   glutamine [cytosol] <-> glutamine [extracellular]
   Genes: V3C99_000117 or V3C99_004581 or V3C99_007156 or V3C99_011188 or V3C99_013404
   Evidence: PMID 12930836, 16288981, 911815, 10049700, 10574970, 11389679, 11557028, 11564694, 12824232, 14574404

562. MAR05308
   glutamine [extracellular] + Na+ [extracellular] -> glutamine [cytosol] + Na+ [cytosol]
   Genes: V3C99_017463
   Evidence: PMID 12845534, 10823827, 11452978, 15632147

563. MAR05487
   glutamine [cytosol] + serine [extracellular] <-> glutamine [extracellular] + serine [cytosol]
   Genes: V3C99_004581 or V3C99_007156
   Evidence: PMID 14770309, 14770310

564. MAR05488
   glutamine [cytosol] + methionine [extracellular] <-> glutamine [extracellular] + methionine [cytosol]
   Genes: V3C99_004581 or V3C99_007156
   Evidence: PMID 14770309, 14770310

565. MAR05489
   glutamine [cytosol] + tryptophan [extracellular] <-> glutamine [extracellular] + tryptophan [cytosol]
   Genes: V3C99_004581 or V3C99_007156
   Evidence: PMID 14770309, 14770310

566. MAR05490
   glutamine [cytosol] + phenylalanine [extracellular] <-> glutamine [extracellular] + phenylalanine [cytosol]
   Genes: V3C99_004581 or V3C99_007156
   Evidence: PMID 14770309, 14770310

567. MAR05491
   glutamine [cytosol] + tyrosine [extracellular] <-> glutamine [extracellular] + tyrosine [cytosol]
   Genes: V3C99_004581 or V3C99_007156
   Evidence: PMID 14770309, 14770310

568. MAR05492
   cysteine [cytosol] + glutamine [extracellular] <-> cysteine [extracellular] + glutamine [cytosol]
   Genes: V3C99_004581 or V3C99_007156
   Evidence: PMID 14770309, 14770310

569. MAR05084
   cysteine [extracellular] -> cysteine [cytosol]
   Genes: V3C99_000117 or V3C99_004581 or V3C99_007156 or V3C99_011188 or V3C99_013404
   Evidence: PMID 12930836, 16288981, 911815, 10049700, 10574970, 11389679, 11557028, 11564694, 12824232, 14574404

570. MAR05465
   cysteine [cytosol] + glycine [extracellular] <-> cysteine [extracellular] + glycine [cytosol]
   Genes: V3C99_004581 or V3C99_007156
   Evidence: PMID 14770309, 14770310

571. MAR05504
   cysteine [cytosol] + serine [extracellular] <-> cysteine [extracellular] + serine [cytosol]
   Genes: V3C99_004581 or V3C99_007156
   Evidence: PMID 14770309, 14770310

572. MAR05515
   cysteine [cytosol] + methionine [extracellular] <-> cysteine [extracellular] + methionine [cytosol]
   Genes: V3C99_004581 or V3C99_007156
   Evidence: PMID 14770309, 14770310

573. MAR05525
   cysteine [cytosol] + tryptophan [extracellular] <-> cysteine [extracellular] + tryptophan [cytosol]
   Genes: V3C99_004581 or V3C99_007156
   Evidence: PMID 14770309, 14770310

574. MAR05534
   cysteine [cytosol] + phenylalanine [extracellular] <-> cysteine [extracellular] + phenylalanine [cytosol]
   Genes: V3C99_004581 or V3C99_007156
   Evidence: PMID 14770309, 14770310

575. MAR05542
   cysteine [cytosol] + tyrosine [extracellular] <-> cysteine [extracellular] + tyrosine [cytosol]
   Genes: V3C99_004581 or V3C99_007156
   Evidence: PMID 14770309, 14770310

576. MAR05550
   cysteine [extracellular] + leucine [cytosol] -> cysteine [cytosol] + leucine [extracellular]
   Genes: V3C99_009916 or V3C99_011790
   Evidence: PMID 14770309, 14770310

577. MAR05551
   cysteine [cytosol] + proline [extracellular] <-> cysteine [extracellular] + proline [cytosol]
   Genes: V3C99_004581 or V3C99_007156
   Evidence: PMID 14770309, 14770310

578. MAR05552
   asparagine [cytosol] + cysteine [extracellular] <-> asparagine [extracellular] + cysteine [cytosol]
   Genes: V3C99_004581 or V3C99_007156
   Evidence: PMID 14770309, 14770310

579. MAR05088
   asparagine [extracellular] -> asparagine [cytosol]
   Genes: V3C99_000117 or V3C99_004581 or V3C99_007156 or V3C99_011188 or V3C99_013404
   Evidence: PMID 12930836, 16288981, 911815, 10049700, 10574970, 11389679, 11557028, 11564694, 12824232, 14574404

580. MAR05468
   asparagine [cytosol] + glycine [extracellular] <-> asparagine [extracellular] + glycine [cytosol]
   Genes: V3C99_004581 or V3C99_007156
   Evidence: PMID 14770309, 14770310

581. MAR05495
   asparagine [cytosol] + glutamine [extracellular] <-> asparagine [extracellular] + glutamine [cytosol]
   Genes: V3C99_004581 or V3C99_007156
   Evidence: PMID 14770309, 14770310

582. MAR05507
   asparagine [cytosol] + serine [extracellular] <-> asparagine [extracellular] + serine [cytosol]
   Genes: V3C99_004581 or V3C99_007156
   Evidence: PMID 14770309, 14770310

583. MAR05518
   asparagine [cytosol] + methionine [extracellular] <-> asparagine [extracellular] + methionine [cytosol]
   Genes: V3C99_004581 or V3C99_007156
   Evidence: PMID 14770309, 14770310

584. MAR05528
   asparagine [cytosol] + tryptophan [extracellular] <-> asparagine [extracellular] + tryptophan [cytosol]
   Genes: V3C99_004581 or V3C99_007156
   Evidence: PMID 14770309, 14770310

585. MAR05537
   asparagine [cytosol] + phenylalanine [extracellular] <-> asparagine [extracellular] + phenylalanine [cytosol]
   Genes: V3C99_004581 or V3C99_007156
   Evidence: PMID 14770309, 14770310

586. MAR05545
   asparagine [cytosol] + tyrosine [extracellular] <-> asparagine [extracellular] + tyrosine [cytosol]
   Genes: V3C99_004581 or V3C99_007156
   Evidence: PMID 14770309, 14770310

587. MAR05558
   asparagine [cytosol] + leucine [extracellular] <-> asparagine [extracellular] + leucine [cytosol]
   Genes: V3C99_004581 or V3C99_007156
   Evidence: PMID 14770309, 14770310

588. MAR05563
   asparagine [cytosol] + proline [extracellular] <-> asparagine [extracellular] + proline [cytosol]
   Genes: V3C99_004581 or V3C99_007156
   Evidence: PMID 14770309, 14770310

589. MAR05568
   asparagine [cytosol] + valine [extracellular] <-> asparagine [extracellular] + valine [cytosol]
   Genes: V3C99_004581 or V3C99_007156
   Evidence: PMID 14770309, 14770310

590. MAR05569
   asparagine [cytosol] + threonine [extracellular] <-> asparagine [extracellular] + threonine [cytosol]
   Genes: V3C99_004581 or V3C99_007156
   Evidence: PMID 14770309, 14770310

591. MAR05570
   asparagine [cytosol] + homoserine [extracellular] <-> asparagine [extracellular] + homoserine [cytosol]
   Genes: V3C99_004581 or V3C99_007156
   Evidence: PMID 14770309, 14770310

592. MAR05571
   asparagine [cytosol] + isoleucine [extracellular] <-> asparagine [extracellular] + isoleucine [cytosol]
   Genes: V3C99_004581 or V3C99_007156
   Evidence: PMID 14770309, 14770310

593. MAR05752
   asparagine [extracellular] + glycine [cytosol] + Na+ [extracellular] -> asparagine [cytosol] + glycine [extracellular] + Na+ [cytosol]
   Genes: V3C99_004581
   Evidence: PMID 14770309, 14770310

594. MAR05597
   asparagine [cytosol] + glycine [extracellular] + Na+ [extracellular] -> asparagine [extracellular] + glycine [cytosol] + Na+ [cytosol]
   Genes: V3C99_004581 or V3C99_007156
   Evidence: PMID 14770309, 14770310

595. MAR05754
   asparagine [extracellular] + glutamine [cytosol] + Na+ [extracellular] -> asparagine [cytosol] + glutamine [extracellular] + Na+ [cytosol]
   Genes: V3C99_004581
   Evidence: PMID 14770309, 14770310

596. MAR05627
   asparagine [cytosol] + glutamine [extracellular] + Na+ [extracellular] -> asparagine [extracellular] + glutamine [cytosol] + Na+ [cytosol]
   Genes: V3C99_004581
   Evidence: PMID 14770309, 14770310

597. MAR05755
   asparagine [extracellular] + Na+ [extracellular] + serine [cytosol] -> asparagine [cytosol] + Na+ [cytosol] + serine [extracellular]
   Genes: V3C99_004581
   Evidence: PMID 14770309, 14770310

598. MAR05642
   asparagine [cytosol] + Na+ [extracellular] + serine [extracellular] -> asparagine [extracellular] + Na+ [cytosol] + serine [cytosol]
   Genes: V3C99_004581
   Evidence: PMID 14770309, 14770310

599. MAR05756
   asparagine [extracellular] + methionine [cytosol] + Na+ [extracellular] -> asparagine [cytosol] + methionine [extracellular] + Na+ [cytosol]
   Genes: V3C99_004581
   Evidence: PMID 14770309, 14770310

600. MAR05657
   asparagine [cytosol] + methionine [extracellular] + Na+ [extracellular] -> asparagine [extracellular] + methionine [cytosol] + Na+ [cytosol]
   Genes: V3C99_004581 or V3C99_007156
   Evidence: PMID 14770309, 14770310

601. MAR05757
   asparagine [extracellular] + Na+ [extracellular] + tryptophan [cytosol] -> asparagine [cytosol] + Na+ [cytosol] + tryptophan [extracellular]
   Genes: V3C99_004581
   Evidence: PMID 14770309, 14770310

602. MAR05672
   asparagine [cytosol] + Na+ [extracellular] + tryptophan [extracellular] -> asparagine [extracellular] + Na+ [cytosol] + tryptophan [cytosol]
   Genes: V3C99_004581 or V3C99_007156
   Evidence: PMID 14770309, 14770310

603. MAR05758
   asparagine [extracellular] + Na+ [extracellular] + phenylalanine [cytosol] -> asparagine [cytosol] + Na+ [cytosol] + phenylalanine [extracellular]
   Genes: V3C99_004581
   Evidence: PMID 14770309, 14770310

604. MAR05687
   asparagine [cytosol] + Na+ [extracellular] + phenylalanine [extracellular] -> asparagine [extracellular] + Na+ [cytosol] + phenylalanine [cytosol]
   Genes: V3C99_004581
   Evidence: PMID 14770309, 14770310

605. MAR05759
   asparagine [extracellular] + Na+ [extracellular] + tyrosine [cytosol] -> asparagine [cytosol] + Na+ [cytosol] + tyrosine [extracellular]
   Genes: V3C99_004581
   Evidence: PMID 14770309, 14770310

606. MAR05702
   asparagine [cytosol] + Na+ [extracellular] + tyrosine [extracellular] -> asparagine [extracellular] + Na+ [cytosol] + tyrosine [cytosol]
   Genes: V3C99_004581
   Evidence: PMID 14770309, 14770310

607. MAR05760
   asparagine [extracellular] + cysteine [cytosol] + Na+ [extracellular] -> asparagine [cytosol] + cysteine [extracellular] + Na+ [cytosol]
   Genes: V3C99_004581
   Evidence: PMID 14770309, 14770310

608. MAR05717
   asparagine [cytosol] + cysteine [extracellular] + Na+ [extracellular] -> asparagine [extracellular] + cysteine [cytosol] + Na+ [cytosol]
   Genes: V3C99_004581
   Evidence: PMID 14770309, 14770310

609. MAR05761
   asparagine [extracellular] + leucine [cytosol] + Na+ [extracellular] -> asparagine [cytosol] + leucine [extracellular] + Na+ [cytosol]
   Genes: V3C99_004581
   Evidence: PMID 14770309, 14770310

610. MAR05732
   asparagine [cytosol] + leucine [extracellular] + Na+ [extracellular] -> asparagine [extracellular] + leucine [cytosol] + Na+ [cytosol]
   Genes: V3C99_004581
   Evidence: PMID 14770309, 14770310

611. MAR05762
   asparagine [extracellular] + Na+ [extracellular] + proline [cytosol] -> asparagine [cytosol] + Na+ [cytosol] + proline [extracellular]
   Genes: V3C99_004581
   Evidence: PMID 14770309, 14770310

612. MAR05747
   asparagine [cytosol] + Na+ [extracellular] + proline [extracellular] -> asparagine [extracellular] + Na+ [cytosol] + proline [cytosol]
   Genes: V3C99_004581
   Evidence: PMID 14770309, 14770310

613. MAR05763
   asparagine [extracellular] + Na+ [extracellular] + valine [cytosol] -> asparagine [cytosol] + Na+ [cytosol] + valine [extracellular]
   Genes: V3C99_004581
   Evidence: PMID 14770309, 14770310

614. MAR05778
   asparagine [cytosol] + Na+ [extracellular] + valine [extracellular] -> asparagine [extracellular] + Na+ [cytosol] + valine [cytosol]
   Genes: V3C99_004581
   Evidence: PMID 14770309, 14770310

615. MAR05764
   asparagine [extracellular] + Na+ [extracellular] + threonine [cytosol] -> asparagine [cytosol] + Na+ [cytosol] + threonine [extracellular]
   Genes: V3C99_004581
   Evidence: PMID 14770309, 14770310

616. MAR05793
   asparagine [cytosol] + Na+ [extracellular] + threonine [extracellular] -> asparagine [extracellular] + Na+ [cytosol] + threonine [cytosol]
   Genes: V3C99_004581
   Evidence: PMID 14770309, 14770310

617. MAR05765
   asparagine [extracellular] + homoserine [cytosol] + Na+ [extracellular] -> asparagine [cytosol] + homoserine [extracellular] + Na+ [cytosol]
   Genes: V3C99_004581
   Evidence: PMID 14770309, 14770310

618. MAR05808
   asparagine [cytosol] + homoserine [extracellular] + Na+ [extracellular] -> asparagine [extracellular] + homoserine [cytosol] + Na+ [cytosol]
   Genes: V3C99_004581
   Evidence: PMID 14770309, 14770310

619. MAR05766
   asparagine [extracellular] + isoleucine [cytosol] + Na+ [extracellular] -> asparagine [cytosol] + isoleucine [extracellular] + Na+ [cytosol]
   Genes: V3C99_004581
   Evidence: PMID 14770309, 14770310

620. MAR05823
   asparagine [cytosol] + isoleucine [extracellular] + Na+ [extracellular] -> asparagine [extracellular] + isoleucine [cytosol] + Na+ [cytosol]
   Genes: V3C99_004581
   Evidence: PMID 14770309, 14770310

621. MAR05882
   asparagine [extracellular] + lysine [cytosol] + Na+ [extracellular] -> asparagine [cytosol] + lysine [extracellular] + Na+ [cytosol]
   Genes: V3C99_004581
   Evidence: PMID 14770309, 14770310

622. MAR05918
   asparagine [cytosol] + lysine [extracellular] -> asparagine [extracellular] + lysine [cytosol]
   Genes: (V3C99_009916 or V3C99_011790) and V3C99_004581
   Evidence: PMID 14770309, 14770310

623. MAR05884
   asparagine [extracellular] + Na+ [extracellular] + ornithine [cytosol] -> asparagine [cytosol] + Na+ [cytosol] + ornithine [extracellular]
   Genes: V3C99_004581
   Evidence: PMID 14770309, 14770310

624. MAR05950
   asparagine [cytosol] + ornithine [extracellular] -> asparagine [extracellular] + ornithine [cytosol]
   Genes: (V3C99_009916 or V3C99_011790) and V3C99_004581
   Evidence: PMID 14770309, 14770310

625. MAR05885
   asparagine [extracellular] + histidine [cytosol] + Na+ [extracellular] -> asparagine [cytosol] + histidine [extracellular] + Na+ [cytosol]
   Genes: V3C99_004581
   Evidence: PMID 14770309, 14770310

626. MAR05966
   asparagine [cytosol] + histidine [extracellular] -> asparagine [extracellular] + histidine [cytosol]
   Genes: (V3C99_009916 or V3C99_011790) and V3C99_004581
   Evidence: PMID 14770309, 14770310

627. MAR05886
   asparagine [extracellular] + citrulline [cytosol] + Na+ [extracellular] -> asparagine [cytosol] + citrulline [extracellular] + Na+ [cytosol]
   Genes: V3C99_004581
   Evidence: PMID 14770309, 14770310

628. MAR05982
   asparagine [cytosol] + citrulline [extracellular] -> asparagine [extracellular] + citrulline [cytosol]
   Genes: (V3C99_009916 or V3C99_011790) and V3C99_004581
   Evidence: PMID 14770309, 14770310

629. Asparagine Transport by B0At3
   asparagine [extracellular] + chloride [extracellular] + Na+ [extracellular] -> asparagine [cytosol] + chloride [cytosol] + Na+ [cytosol]
   Genes: V3C99_017463

630. MAR05096
   asparagine [cytosol] -> asparagine [mitochondria]
   Evidence: PMID 11452978

631. MAR04849
   citrulline [cytosol] <-> citrulline [extracellular]
   Genes: V3C99_013404
   Evidence: PMID 14770310, 11004451, 15465786, 16082501, 17466261, 7718542, 10049700, 10072483, 10391915, 10574970, 11311135, 11389679, 11557028, 11564694, 11742812, 11827462, 12117417, 12824232, 14574404, 7690540, 9751058, 9759917, 12883891, 16288981, 1904693, 4424190, 6432599, 9868191

632. MAR04995
   citrulline [extracellular] + H+ [extracellular] + ornithine [cytosol] -> citrulline [cytosol] + H+ [cytosol] + ornithine [extracellular]
   Evidence: PMID 14770309, 14770310

633. MAR05581
   citrulline [cytosol] + lysine [extracellular] <-> citrulline [extracellular] + lysine [cytosol]
   Genes: V3C99_004581 or V3C99_007156
   Evidence: PMID 14770309, 14770310

634. MAR05586
   citrulline [cytosol] + histidine [extracellular] <-> citrulline [extracellular] + histidine [cytosol]
   Genes: V3C99_004581 or V3C99_007156
   Evidence: PMID 14770309, 14770310

635. MAR05971
   citrulline [extracellular] + glycine [cytosol] -> citrulline [cytosol] + glycine [extracellular]
   Genes: (V3C99_009916 or V3C99_011790) and V3C99_004581
   Evidence: PMID 14770309, 14770310

636. MAR05831
   citrulline [cytosol] + glycine [extracellular] + Na+ [extracellular] -> citrulline [extracellular] + glycine [cytosol] + Na+ [cytosol]
   Genes: V3C99_004581
   Evidence: PMID 14770309, 14770310

637. MAR05973
   citrulline [extracellular] + glutamine [cytosol] -> citrulline [cytosol] + glutamine [extracellular]
   Genes: (V3C99_009916 or V3C99_011790) and V3C99_004581
   Evidence: PMID 14770309, 14770310

638. MAR05841
   citrulline [cytosol] + glutamine [extracellular] + Na+ [extracellular] -> citrulline [extracellular] + glutamine [cytosol] + Na+ [cytosol]
   Genes: V3C99_004581
   Evidence: PMID 14770309, 14770310

639. MAR05974
   citrulline [extracellular] + serine [cytosol] -> citrulline [cytosol] + serine [extracellular]
   Genes: (V3C99_009916 or V3C99_011790) and V3C99_004581
   Evidence: PMID 14770309, 14770310

640. MAR05846
   citrulline [cytosol] + Na+ [extracellular] + serine [extracellular] -> citrulline [extracellular] + Na+ [cytosol] + serine [cytosol]
   Genes: V3C99_004581
   Evidence: PMID 14770309, 14770310

641. MAR05975
   citrulline [extracellular] + methionine [cytosol] -> citrulline [cytosol] + methionine [extracellular]
   Genes: (V3C99_009916 or V3C99_011790) and V3C99_004581
   Evidence: PMID 14770309, 14770310

642. MAR05851
   citrulline [cytosol] + methionine [extracellular] + Na+ [extracellular] -> citrulline [extracellular] + methionine [cytosol] + Na+ [cytosol]
   Genes: V3C99_004581
   Evidence: PMID 14770309, 14770310

643. MAR05976
   citrulline [extracellular] + tryptophan [cytosol] -> citrulline [cytosol] + tryptophan [extracellular]
   Genes: (V3C99_009916 or V3C99_011790) and V3C99_004581
   Evidence: PMID 14770309, 14770310

644. MAR05856
   citrulline [cytosol] + Na+ [extracellular] + tryptophan [extracellular] -> citrulline [extracellular] + Na+ [cytosol] + tryptophan [cytosol]
   Genes: V3C99_004581
   Evidence: PMID 14770309, 14770310

645. MAR05977
   citrulline [extracellular] + phenylalanine [cytosol] -> citrulline [cytosol] + phenylalanine [extracellular]
   Genes: (V3C99_009916 or V3C99_011790) and V3C99_004581
   Evidence: PMID 14770309, 14770310

646. MAR05861
   citrulline [cytosol] + Na+ [extracellular] + phenylalanine [extracellular] -> citrulline [extracellular] + Na+ [cytosol] + phenylalanine [cytosol]
   Genes: V3C99_004581
   Evidence: PMID 14770309, 14770310

647. MAR05978
   citrulline [extracellular] + tyrosine [cytosol] -> citrulline [cytosol] + tyrosine [extracellular]
   Genes: (V3C99_009916 or V3C99_011790) and V3C99_004581
   Evidence: PMID 14770309, 14770310

648. MAR05866
   citrulline [cytosol] + Na+ [extracellular] + tyrosine [extracellular] -> citrulline [extracellular] + Na+ [cytosol] + tyrosine [cytosol]
   Genes: V3C99_004581
   Evidence: PMID 14770309, 14770310

649. MAR05979
   citrulline [extracellular] + cysteine [cytosol] -> citrulline [cytosol] + cysteine [extracellular]
   Genes: (V3C99_009916 or V3C99_011790) and V3C99_004581
   Evidence: PMID 14770309, 14770310

650. MAR05871
   citrulline [cytosol] + cysteine [extracellular] + Na+ [extracellular] -> citrulline [extracellular] + cysteine [cytosol] + Na+ [cytosol]
   Genes: V3C99_004581
   Evidence: PMID 14770309, 14770310

651. MAR05980
   citrulline [extracellular] + leucine [cytosol] -> citrulline [cytosol] + leucine [extracellular]
   Genes: (V3C99_009916 or V3C99_011790) and V3C99_004581
   Evidence: PMID 14770309, 14770310

652. MAR05876
   citrulline [cytosol] + leucine [extracellular] + Na+ [extracellular] -> citrulline [extracellular] + leucine [cytosol] + Na+ [cytosol]
   Genes: V3C99_004581
   Evidence: PMID 14770309, 14770310

653. MAR05981
   citrulline [extracellular] + proline [cytosol] -> citrulline [cytosol] + proline [extracellular]
   Genes: (V3C99_009916 or V3C99_011790) and V3C99_004581
   Evidence: PMID 14770309, 14770310

654. MAR05881
   citrulline [cytosol] + Na+ [extracellular] + proline [extracellular] -> citrulline [extracellular] + Na+ [cytosol] + proline [cytosol]
   Genes: V3C99_004581
   Evidence: PMID 14770309, 14770310

655. MAR05983
   citrulline [extracellular] + valine [cytosol] -> citrulline [cytosol] + valine [extracellular]
   Genes: (V3C99_009916 or V3C99_011790) and V3C99_004581
   Evidence: PMID 14770309, 14770310

656. MAR05891
   citrulline [cytosol] + Na+ [extracellular] + valine [extracellular] -> citrulline [extracellular] + Na+ [cytosol] + valine [cytosol]
   Genes: V3C99_004581
   Evidence: PMID 14770309, 14770310

657. MAR05984
   citrulline [extracellular] + threonine [cytosol] -> citrulline [cytosol] + threonine [extracellular]
   Genes: (V3C99_009916 or V3C99_011790) and V3C99_004581
   Evidence: PMID 14770309, 14770310

658. MAR05896
   citrulline [cytosol] + Na+ [extracellular] + threonine [extracellular] -> citrulline [extracellular] + Na+ [cytosol] + threonine [cytosol]
   Genes: V3C99_004581
   Evidence: PMID 14770309, 14770310

659. MAR05985
   citrulline [extracellular] + homoserine [cytosol] -> citrulline [cytosol] + homoserine [extracellular]
   Genes: (V3C99_009916 or V3C99_011790) and V3C99_004581
   Evidence: PMID 14770309, 14770310

660. MAR05901
   citrulline [cytosol] + homoserine [extracellular] + Na+ [extracellular] -> citrulline [extracellular] + homoserine [cytosol] + Na+ [cytosol]
   Genes: V3C99_004581
   Evidence: PMID 14770309, 14770310

661. MAR05986
   citrulline [extracellular] + isoleucine [cytosol] -> citrulline [cytosol] + isoleucine [extracellular]
   Genes: (V3C99_009916 or V3C99_011790) and V3C99_004581
   Evidence: PMID 14770309, 14770310

662. MAR05906
   citrulline [cytosol] + isoleucine [extracellular] + Na+ [extracellular] -> citrulline [extracellular] + isoleucine [cytosol] + Na+ [cytosol]
   Genes: V3C99_004581
   Evidence: PMID 14770309, 14770310

663. MAR05092
   isoleucine [cytosol] <-> isoleucine [extracellular]
   Genes: V3C99_000117 or V3C99_004581 or V3C99_007156 or V3C99_011188 or V3C99_013404
   Evidence: PMID 12930836, 16288981, 911815, 10049700, 10574970, 11389679, 11557028, 11564694, 12824232, 14574404

664. MAR05316
   isoleucine [extracellular] + Na+ [extracellular] -> isoleucine [cytosol] + Na+ [cytosol]
   Genes: V3C99_017463
   Evidence: PMID 12930836, 17322374

665. MAR05472
   glycine [cytosol] + isoleucine [extracellular] <-> glycine [extracellular] + isoleucine [cytosol]
   Genes: V3C99_004581 or V3C99_007156
   Evidence: PMID 14770309, 14770310

666. MAR05460
   glycine [cytosol] + serine [extracellular] <-> glycine [extracellular] + serine [cytosol]
   Genes: V3C99_004581 or V3C99_007156
   Evidence: PMID 14770309, 14770310

667. MAR05461
   glycine [cytosol] + methionine [extracellular] <-> glycine [extracellular] + methionine [cytosol]
   Genes: V3C99_004581 or V3C99_007156
   Evidence: PMID 14770309, 14770310

668. MAR05462
   glycine [cytosol] + tryptophan [extracellular] <-> glycine [extracellular] + tryptophan [cytosol]
   Genes: V3C99_004581 or V3C99_007156
   Evidence: PMID 14770309, 14770310

669. MAR05463
   glycine [cytosol] + phenylalanine [extracellular] <-> glycine [extracellular] + phenylalanine [cytosol]
   Genes: V3C99_004581 or V3C99_007156
   Evidence: PMID 14770309, 14770310

670. MAR05464
   glycine [cytosol] + tyrosine [extracellular] <-> glycine [extracellular] + tyrosine [cytosol]
   Genes: V3C99_004581 or V3C99_007156
   Evidence: PMID 14770309, 14770310

671. MAR05469
   glycine [cytosol] + valine [extracellular] <-> glycine [extracellular] + valine [cytosol]
   Genes: V3C99_004581 or V3C99_007156
   Evidence: PMID 14770309, 14770310

672. MAR05470
   glycine [cytosol] + threonine [extracellular] <-> glycine [extracellular] + threonine [cytosol]
   Genes: V3C99_004581 or V3C99_007156
   Evidence: PMID 14770309, 14770310

673. MAR05471
   glycine [cytosol] + homoserine [extracellular] <-> glycine [extracellular] + homoserine [cytosol]
   Genes: V3C99_004581 or V3C99_007156
   Evidence: PMID 14770309, 14770310

674. MAR05588
   glutamine [cytosol] + glycine [extracellular] + Na+ [extracellular] -> glutamine [extracellular] + glycine [cytosol] + Na+ [cytosol]
   Genes: V3C99_004581 or V3C99_007156
   Evidence: PMID 14770309, 14770310

675. MAR05493
   glutamine [cytosol] + leucine [extracellular] <-> glutamine [extracellular] + leucine [cytosol]
   Genes: V3C99_004581 or V3C99_007156
   Evidence: PMID 14770309, 14770310

676. MAR05494
   glutamine [cytosol] + proline [extracellular] <-> glutamine [extracellular] + proline [cytosol]
   Genes: V3C99_004581 or V3C99_007156
   Evidence: PMID 14770309, 14770310

677. MAR05496
   glutamine [cytosol] + valine [extracellular] <-> glutamine [extracellular] + valine [cytosol]
   Genes: V3C99_004581 or V3C99_007156
   Evidence: PMID 14770309, 14770310

678. MAR05497
   glutamine [cytosol] + threonine [extracellular] <-> glutamine [extracellular] + threonine [cytosol]
   Genes: V3C99_004581 or V3C99_007156
   Evidence: PMID 14770309, 14770310

679. MAR05498
   glutamine [cytosol] + homoserine [extracellular] <-> glutamine [extracellular] + homoserine [cytosol]
   Genes: V3C99_004581 or V3C99_007156
   Evidence: PMID 14770309, 14770310

680. MAR05499
   glutamine [cytosol] + isoleucine [extracellular] <-> glutamine [extracellular] + isoleucine [cytosol]
   Genes: V3C99_004581 or V3C99_007156
   Evidence: PMID 14770309, 14770310

681. MAR05617
   glutamine [extracellular] + glycine [cytosol] + Na+ [extracellular] -> glutamine [cytosol] + glycine [extracellular] + Na+ [cytosol]
   Genes: V3C99_004581 or V3C99_007156
   Evidence: PMID 14770309, 14770310

682. MAR05634
   glutamine [cytosol] + Na+ [extracellular] + serine [extracellular] -> glutamine [extracellular] + Na+ [cytosol] + serine [cytosol]
   Genes: V3C99_004581
   Evidence: PMID 14770309, 14770310

683. MAR05619
   glutamine [extracellular] + Na+ [extracellular] + serine [cytosol] -> glutamine [cytosol] + Na+ [cytosol] + serine [extracellular]
   Genes: V3C99_004581
   Evidence: PMID 14770309, 14770310

684. MAR05649
   glutamine [cytosol] + methionine [extracellular] + Na+ [extracellular] -> glutamine [extracellular] + methionine [cytosol] + Na+ [cytosol]
   Genes: V3C99_004581 or V3C99_007156
   Evidence: PMID 14770309, 14770310

685. MAR05620
   glutamine [extracellular] + methionine [cytosol] + Na+ [extracellular] -> glutamine [cytosol] + methionine [extracellular] + Na+ [cytosol]
   Genes: V3C99_004581 or V3C99_007156
   Evidence: PMID 14770309, 14770310

686. MAR05664
   glutamine [cytosol] + Na+ [extracellular] + tryptophan [extracellular] -> glutamine [extracellular] + Na+ [cytosol] + tryptophan [cytosol]
   Genes: V3C99_004581 or V3C99_007156
   Evidence: PMID 14770309, 14770310

687. MAR05621
   glutamine [extracellular] + Na+ [extracellular] + tryptophan [cytosol] -> glutamine [cytosol] + Na+ [cytosol] + tryptophan [extracellular]
   Genes: V3C99_004581 or V3C99_007156
   Evidence: PMID 14770309, 14770310

688. MAR05679
   glutamine [cytosol] + Na+ [extracellular] + phenylalanine [extracellular] -> glutamine [extracellular] + Na+ [cytosol] + phenylalanine [cytosol]
   Genes: V3C99_004581
   Evidence: PMID 14770309, 14770310

689. MAR05622
   glutamine [extracellular] + Na+ [extracellular] + phenylalanine [cytosol] -> glutamine [cytosol] + Na+ [cytosol] + phenylalanine [extracellular]
   Genes: V3C99_004581 or V3C99_007156
   Evidence: PMID 14770309, 14770310

690. MAR05694
   glutamine [cytosol] + Na+ [extracellular] + tyrosine [extracellular] -> glutamine [extracellular] + Na+ [cytosol] + tyrosine [cytosol]
   Genes: V3C99_004581
   Evidence: PMID 14770309, 14770310

691. MAR05623
   glutamine [extracellular] + Na+ [extracellular] + tyrosine [cytosol] -> glutamine [cytosol] + Na+ [cytosol] + tyrosine [extracellular]
   Genes: V3C99_004581 or V3C99_007156
   Evidence: PMID 14770309, 14770310

692. MAR05709
   cysteine [extracellular] + glutamine [cytosol] + Na+ [extracellular] -> cysteine [cytosol] + glutamine [extracellular] + Na+ [cytosol]
   Genes: V3C99_004581
   Evidence: PMID 14770309, 14770310

693. MAR05553
   cysteine [cytosol] + valine [extracellular] <-> cysteine [extracellular] + valine [cytosol]
   Genes: V3C99_004581 or V3C99_007156
   Evidence: PMID 14770309, 14770310

694. MAR05554
   cysteine [cytosol] + threonine [extracellular] <-> cysteine [extracellular] + threonine [cytosol]
   Genes: V3C99_004581 or V3C99_007156
   Evidence: PMID 14770309, 14770310

695. MAR05555
   cysteine [cytosol] + homoserine [extracellular] <-> cysteine [extracellular] + homoserine [cytosol]
   Genes: V3C99_004581 or V3C99_007156
   Evidence: PMID 14770309, 14770310

696. MAR05556
   cysteine [cytosol] + isoleucine [extracellular] <-> cysteine [extracellular] + isoleucine [cytosol]
   Genes: V3C99_004581 or V3C99_007156
   Evidence: PMID 14770309, 14770310

697. MAR05707
   cysteine [extracellular] + glycine [cytosol] + Na+ [extracellular] -> cysteine [cytosol] + glycine [extracellular] + Na+ [cytosol]
   Genes: V3C99_004581
   Evidence: PMID 14770309, 14770310

698. MAR05594
   cysteine [cytosol] + glycine [extracellular] + Na+ [extracellular] -> cysteine [extracellular] + glycine [cytosol] + Na+ [cytosol]
   Genes: V3C99_004581 or V3C99_007156
   Evidence: PMID 14770309, 14770310

699. MAR05710
   cysteine [extracellular] + Na+ [extracellular] + serine [cytosol] -> cysteine [cytosol] + Na+ [cytosol] + serine [extracellular]
   Genes: V3C99_004581
   Evidence: PMID 14770309, 14770310

700. MAR05624
   cysteine [cytosol] + glutamine [extracellular] + Na+ [extracellular] -> cysteine [extracellular] + glutamine [cytosol] + Na+ [cytosol]
   Genes: V3C99_004581
   Evidence: PMID 14770309, 14770310

701. MAR05711
   cysteine [extracellular] + methionine [cytosol] + Na+ [extracellular] -> cysteine [cytosol] + methionine [extracellular] + Na+ [cytosol]
   Genes: V3C99_004581
   Evidence: PMID 14770309, 14770310

702. MAR05639
   cysteine [cytosol] + Na+ [extracellular] + serine [extracellular] -> cysteine [extracellular] + Na+ [cytosol] + serine [cytosol]
   Genes: V3C99_004581
   Evidence: PMID 14770309, 14770310

703. MAR05712
   cysteine [extracellular] + Na+ [extracellular] + tryptophan [cytosol] -> cysteine [cytosol] + Na+ [cytosol] + tryptophan [extracellular]
   Genes: V3C99_004581
   Evidence: PMID 14770309, 14770310

704. MAR05654
   cysteine [cytosol] + methionine [extracellular] + Na+ [extracellular] -> cysteine [extracellular] + methionine [cytosol] + Na+ [cytosol]
   Genes: V3C99_004581 or V3C99_007156
   Evidence: PMID 14770309, 14770310

705. MAR05713
   cysteine [extracellular] + Na+ [extracellular] + phenylalanine [cytosol] -> cysteine [cytosol] + Na+ [cytosol] + phenylalanine [extracellular]
   Genes: V3C99_004581
   Evidence: PMID 14770309, 14770310

706. MAR05669
   cysteine [cytosol] + Na+ [extracellular] + tryptophan [extracellular] -> cysteine [extracellular] + Na+ [cytosol] + tryptophan [cytosol]
   Genes: V3C99_004581 or V3C99_007156
   Evidence: PMID 14770309, 14770310

707. MAR05714
   cysteine [extracellular] + Na+ [extracellular] + tyrosine [cytosol] -> cysteine [cytosol] + Na+ [cytosol] + tyrosine [extracellular]
   Genes: V3C99_004581
   Evidence: PMID 14770309, 14770310

708. MAR05684
   cysteine [cytosol] + Na+ [extracellular] + phenylalanine [extracellular] -> cysteine [extracellular] + Na+ [cytosol] + phenylalanine [cytosol]
   Genes: V3C99_004581
   Evidence: PMID 14770309, 14770310

709. MAR05715
   cysteine [extracellular] + leucine [cytosol] + Na+ [extracellular] -> cysteine [cytosol] + leucine [extracellular] + Na+ [cytosol]
   Genes: V3C99_004581
   Evidence: PMID 14770309, 14770310

710. MAR05699
   cysteine [cytosol] + Na+ [extracellular] + tyrosine [extracellular] -> cysteine [extracellular] + Na+ [cytosol] + tyrosine [cytosol]
   Genes: V3C99_004581
   Evidence: PMID 14770309, 14770310

711. MAR05716
   cysteine [extracellular] + Na+ [extracellular] + proline [cytosol] -> cysteine [cytosol] + Na+ [cytosol] + proline [extracellular]
   Genes: V3C99_004581
   Evidence: PMID 14770309, 14770310

712. MAR05730
   cysteine [cytosol] + leucine [extracellular] + Na+ [extracellular] -> cysteine [extracellular] + leucine [cytosol] + Na+ [cytosol]
   Genes: V3C99_004581
   Evidence: PMID 14770309, 14770310

713. MAR05718
   cysteine [extracellular] + Na+ [extracellular] + valine [cytosol] -> cysteine [cytosol] + Na+ [cytosol] + valine [extracellular]
   Genes: V3C99_004581
   Evidence: PMID 14770309, 14770310

714. MAR05745
   cysteine [cytosol] + Na+ [extracellular] + proline [extracellular] -> cysteine [extracellular] + Na+ [cytosol] + proline [cytosol]
   Genes: V3C99_004581
   Evidence: PMID 14770309, 14770310

Subsystem: Transport reactions